Pathway: Insulin secretion - Vulpes vulpes (red fox)
KEGG pathway vvp04911
Organism: Vulpes vulpes (red fox) (Eukaryotes > Animals > Mammals > Carnivora)
Derived from the reference map by orthology, which does not show that the pathway is active here.
Class: Organismal Systems > Endocrine system

[Interactions and regulation (reference wiring, genes placed by orthology)]
* ATP inhibits TRPM4 and ABCC8.
* Calcium cation activates CAMK2B group (CAMK2B, CAMK2G, CAMK2A, CAMK2D).
* GCG activates GLP1R.
* GLP1R activates GNAS/112932169 [GNAS].
* GNAS/112932169 [GNAS] activates ADCY1 group (ADCY1, ADCY2, ADCY3, ADCY4, ADCY5, ADCY6, ADCY7, ADCY8, ADCY9).
* ADCY1 group activates 3',5'-Cyclic AMP.
* 3',5'-Cyclic AMP activates PRKACA/PRKACB and RAPGEF4.
* PRKACA/PRKACB activates CREB1 group (CREB1, ATF2, ATF4, CREB3L2, CREB3L4, CREB3L1, CREB3, CREB3L3, CREB5, ATF6B), CACNA1C group (CACNA1C, CACNA1D, CACNA1F, CACNA1S), PDX1 and ITPR3.
* PRKACA/PRKACB inhibits ABCC8.
* PDX1 induces expression of INS.
* CREB1 group induces expression of INS.
* RAPGEF4 activates the complex of RIMS2 + PCLO and RYR2.
* RAPGEF4 inhibits ABCC8.
* The complex of RIMS2 + PCLO activates RAB3A.
* GIP activates GPR119.
* GPR119 activates GNAS/112932169 [GNAS].
* ADCYAP1 activates ADCYAP1R1.
* ADCYAP1R1 activates GNAS/112932169 [GNAS] and GNA11/112922087 [GNAQ].
* GNA11/112922087 [GNAQ] activates PLCB2 group (PLCB2, PLCB3, PLCB4, PLCB1).
* PLCB2 group activates D-myo-Inositol 1,4,5-trisphosphate and Diacylglycerol.
* D-myo-Inositol 1,4,5-trisphosphate activates ITPR3.
* Diacylglycerol activates PRKCA/PRKCB/PRKCG.
* CCK activates CCKAR.
* CCKAR activates GNA11/112922087 [GNAQ].
* Acetylcholine activates CHRM3.
* CHRM3 activates GNA11/112922087 [GNAQ].
* Fatty acid activates FFAR1.
* FFAR1 activates GNA11/112922087 [GNAQ].

[Genes]
* FXYD2 (112920357): sodium/potassium-transporting ATPase subunit gamma isoform X1 [K01538]
* 112910077: sodium/potassium-transporting ATPase subunit alpha-2 [K01539; EC 7.2.2.13]
* 112910081: sodium/potassium-transporting ATPase subunit alpha-4 [K01539; EC 7.2.2.13]
* ATP1A1 (112916773): sodium/potassium-transporting ATPase subunit alpha-1 [K01539; EC 7.2.2.13]
* ATP1A3 (112931443): sodium/potassium-transporting ATPase subunit alpha-3 [K01539; EC 7.2.2.13]
* ATP1B1 (112923490): sodium/potassium-transporting ATPase subunit beta-1 [K01540]
* ATP1B2 (112924852): sodium/potassium-transporting ATPase subunit beta-2 [K01540]
* ATP1B4 (112934460): protein ATP1B4 isoform X1 [K01540]
* ATP1B3 (112934973): sodium/potassium-transporting ATPase subunit beta-3 [K01540]
* PRKCA (112920728): protein kinase C alpha type [K02677; EC 2.7.11.13]
* CHRM3 (112927380): muscarinic acetylcholine receptor M3 [K04131]
* CCKAR (112919087): cholecystokinin receptor type A isoform X1 [K04194]
* FFAR1 (112928527): free fatty acid receptor 1 [K04325]
* PRKACA (112908063): cAMP-dependent protein kinase catalytic subunit alpha [K04345; EC 2.7.11.11]
* PRKACB (112924478): cAMP-dependent protein kinase catalytic subunit beta isoform X1 [K04345; EC 2.7.11.11]
* RAPGEF4 (112916400): rap guanine nucleotide exchange factor 4 isoform X1 [K04351]
* ATF4 (112934037): cyclic AMP-dependent transcription factor ATF-4 [K04374]
* ATF2 (112916383): cyclic AMP-dependent transcription factor ATF-2 isoform X1 [K04450]
* CAMK2B (112911701): calcium/calmodulin-dependent protein kinase type II subunit beta [K04515; EC 2.7.11.17]
* CAMK2G (112924513): calcium/calmodulin-dependent protein kinase type II subunit gamma isoform X1 [K04515; EC 2.7.11.17]
* CAMK2A (112927337): calcium/calmodulin-dependent protein kinase type II subunit alpha isoform X1 [K04515; EC 2.7.11.17]
* CAMK2D (112931026): calcium/calmodulin-dependent protein kinase type II subunit delta isoform X1 [K04515; EC 2.7.11.17]
* INS (112924140): insulin [K04526]
* STX1A (112935702): syntaxin-1A [K04560]
* GLP1R (112914154): glucagon-like peptide 1 receptor [K04581]
* ADCYAP1R1 (112935402): pituitary adenylate cyclase-activating polypeptide type I receptor isoform X1 [K04587]
* GNAS (112932168): guanine nucleotide-binding protein G(s) subunit alpha isoforms XLas isoform X1 [K04632]
* 112932169: neuroendocrine secretory protein 55 [K04632]
* 112922087: guanine nucleotide-binding protein G(q) subunit alpha [K04634]
* GNA11 (112935541): guanine nucleotide-binding protein subunit alpha-11 [K04635]
* CACNA1C (112917426): voltage-dependent L-type calcium channel subunit alpha-1C isoform X1 [K04850]
* CACNA1D (112910069): voltage-dependent L-type calcium channel subunit alpha-1D isoform X1 [K04851]
* CACNA1F (112907237): voltage-dependent L-type calcium channel subunit alpha-1F isoform X1 [K04853]
* CACNA1S (112934538): voltage-dependent L-type calcium channel subunit alpha-1S [K04857]
* KCNMA1 (112924709): calcium-activated potassium channel subunit alpha-1 isoform X1 [K04936]
* KCNMB1 (112926284): potassium large conductance calcium-activated channel subfamily M beta member 1 [K04937]
* KCNMB2 (112910473): potassium large conductance calcium-activated channel subfamily M beta member 2 [K04938]
* KCNMB3 (112926218): potassium large conductance calcium-activated channel subfamily M beta member 3 [K04939]
* KCNMB4 (112922273): potassium large conductance calcium-activated channel subfamily M beta member 4 [K04941]
* KCNN1 (112913097): potassium intermediate/small conductance calcium-activated channel subfamily N member 1 [K04942]
* KCNN2 (112932427): potassium intermediate/small conductance calcium-activated channel subfamily N member 2 [K04943]
* KCNN3 (112918894): potassium intermediate/small conductance calcium-activated channel subfamily N member 3 [K04944]
* KCNN4 (112931330): potassium intermediate/small conductance calcium-activated channel subfamily N member 4 [K04945]
* ITPR3 (112913900): inositol 1,4,5-trisphosphate receptor type 3 isoform X1 [K04960]
* RYR2 (112927407): ryanodine receptor 2 [K04962]
* TRPM4 (112931275): transient receptor potential cation channel subfamily M member 4 [K04979]
* KCNJ11 (112927031): potassium inwardly-rectifying channel subfamily J member 11 [K05004]
* ABCC8 (112927030): ATP-binding cassette subfamily C (CFTR/MRP) member 8 [K05032]
* CCK (112921523): cholecystokinin [K05226]
* GIP (112918128): gastric inhibitory polypeptide [K05258]
* GCG (112916532): glucagon [K05259]
* ADCYAP1 (112925746): pituitary adenylate cyclase-activating polypeptide [K05262]
* KCNU1 (112916309): potassium large conductance calcium-activated channel subfamily M alpha member 3 [K05274]
* PLCB2 (112919942): 1-phosphatidylinositol 4,5-bisphosphate phosphodiesterase beta-2 isoform X1 [K05858; EC 3.1.4.11]
* PLCB3 (112924037): 1-phosphatidylinositol 4,5-bisphosphate phosphodiesterase beta-3 [K05858; EC 3.1.4.11]
* PLCB4 (112930053): 1-phosphatidylinositol 4,5-bisphosphate phosphodiesterase beta-4 isoform X1 [K05858; EC 3.1.4.11]
* PLCB1 (112930054): 1-phosphatidylinositol 4,5-bisphosphate phosphodiesterase beta-1 isoform X1 [K05858; EC 3.1.4.11]
* CREB1 (112922611): cyclic AMP-responsive element-binding protein 1 isoform X1 [K05870]
* SLC2A1 (112908208): MFS transporter, SP family, solute carrier family 2 (facilitated glucose transporter), member 1 [K07299]
* SLC2A2 (112926672): MFS transporter, SP family, solute carrier family 2 (facilitated glucose transporter), member 2 [K07593]
* PDX1 (112918561): insulin promoter factor 1 [K07594]
* RAB3A (112913091): ras-related protein Rab-3A [K07882]
* ADCY1 (112911455): adenylate cyclase type 1 [K08041; EC 4.6.1.1]
* ADCY2 (112934273): adenylate cyclase type 2 [K08042; EC 4.6.1.1]
* ADCY3 (112908545): adenylate cyclase type 3 [K08043; EC 4.6.1.1]
* ADCY4 (112926558): adenylate cyclase type 4 isoform X1 [K08044; EC 4.6.1.1]
* ADCY5 (112913504): adenylate cyclase type 5 [K08045; EC 4.6.1.1]
* ADCY6 (112921089): adenylate cyclase type 6 [K08046; EC 4.6.1.1]
* ADCY7 (112929565): adenylate cyclase type 7 [K08047; EC 4.6.1.1]
* ADCY8 (112915982): adenylate cyclase type 8 isoform X1 [K08048; EC 4.6.1.1]
* ADCY9 (112923266): adenylate cyclase type 9 [K08049; EC 4.6.1.1]
* GPR119 (112934633): glucose-dependent insulinotropic receptor [K08424]
* CREB5 (112915694): cyclic AMP-responsive element-binding protein 5 [K09047]
* CREB3L2 (112908881): cyclic AMP-responsive element-binding protein 3-like protein 2 [K09048]
* CREB3L4 (112918871): cyclic AMP-responsive element-binding protein 3-like protein 4 isoform X1 [K09048]
* CREB3L1 (112924095): cyclic AMP-responsive element-binding protein 3-like protein 1 [K09048]
* CREB3 (112930843): cyclic AMP-responsive element-binding protein 3 isoform X1 [K09048]
* CREB3L3 (112935546): cyclic AMP-responsive element-binding protein 3-like protein 3 [K09048]
* ATF6B (112913633): cyclic AMP-dependent transcription factor ATF-6 beta isoform X1 [K09049]
* GCK (112911707): glucokinase [K12407; EC 2.7.1.2]
* VAMP2 (112924870): vesicle-associated membrane protein 2 [K13504]
* RIMS2 (112917002): regulating synaptic membrane exocytosis protein 2 [K15297]
* PCLO (112925362): protein piccolo [K16882]
* SNAP25 (112930049): synaptosomal-associated protein 25 isoform X1 [K18211]
* PRKCB (112908300): protein kinase C beta type isoform X1 [K19662; EC 2.7.11.13]
* PRKCG (112909321): protein kinase C gamma type isoform X1 [K19663; EC 2.7.11.13]
